Oxidative phosphorylation in Luminiphilus syltensis NOR5-1B

Class: Energy metabolism. Proteins placed by automatic annotation (unreviewed entries).

Member: cytochrome-c oxidase (EC 7.1.1.9). Genes: ccoN (NOR51B_658, B8KR20), ctaD (NOR51B_256, B8KUI6)
  4 Fe(II)-[cytochrome c] + O2 + 8 H(+)(in) = 4 Fe(III)-[cytochrome c] + 2 H2O + 4 H(+)(out) [RHEA:11436]
Other members. Genes: ccoP (NOR51B_1964, B8KR17)
